AGORA2 Alcaligenes faecalis ZD02: Heme synthesis
Organism: Alcaligenes faecalis ZD02
9 reactions and 8 genes.

reaction | equation | compartment | EC | gene rule | PMID
Ferrochelatase, Cytosol | Fe2+ + Protoporphyrin => 2 H+ + Protoheme | cytosol | - | Alcaligenes_faecalis_ZD02__.RAST.CDS.806 | -
Heme O synthase | Farnesyl diphosphate + H2O + Protoheme => Heme O + Diphosphate | cytosol | 2.5.1.- | Alcaligenes_faecalis_ZD02__.RAST.CDS.2366 | -
glutamate-1-semialdehyde aminotransferase | L-Glutamate 1-semialdehyde <=> 5-Amino-4-oxopentanoate | cytosol | 5.4.3.8 | Alcaligenes_faecalis_ZD02__.RAST.CDS.2772 | -
Porphobilinogen Synthase | 2 5-Amino-4-oxopentanoate => 2 H2O + H+ + Porphobilinogen | cytosol | 4.2.1.24 | Alcaligenes_faecalis_ZD02__.RAST.CDS.2275 | -
Hydroxymethylbilane Synthase | H2O + 4 Porphobilinogen => Hydroxymethylbilane + 4 Ammonium | cytosol | 2.5.1.61, 4.3.1.8 | Alcaligenes_faecalis_ZD02__.RAST.CDS.260 | -
Uroporphyrinogen-Iii Synthase | Hydroxymethylbilane => H2O + Uroporphyrinogen III | cytosol | 4.2.1.75 | Alcaligenes_faecalis_ZD02__.RAST.CDS.259 | -
Uroporphyrinogen Decarboxylase (Uroporphyrinogen Iii) | 4 H+ + Uroporphyrinogen III => 4 CO2 + Coproporphyrinogen III | cytosol | 4.1.1.37 | Alcaligenes_faecalis_ZD02__.RAST.CDS.1787 | -
Coproporphyrinogen Oxidase (O2 Required) | Coproporphyrinogen III + 2 H+ + O2 => 2 CO2 + 2 H2O + Protoporphyrinogen IX | cytosol | 1.3.3.3 | Alcaligenes_faecalis_ZD02__.RAST.CDS.598 | -
uroporphyrinogen decarboxylase (uroporphyrinogen I) | UroporphyrinogenI + 4 H+ => 4 CO2 + Coproporphyrinogen I | cytosol | 4.1.1.37 | Alcaligenes_faecalis_ZD02__.RAST.CDS.1787 | -

Genes: Alcaligenes_faecalis_ZD02__.RAST.CDS.598, Alcaligenes_faecalis_ZD02__.RAST.CDS.806, Alcaligenes_faecalis_ZD02__.RAST.CDS.2772, Alcaligenes_faecalis_ZD02__.RAST.CDS.2366, Alcaligenes_faecalis_ZD02__.RAST.CDS.260, Alcaligenes_faecalis_ZD02__.RAST.CDS.2275, Alcaligenes_faecalis_ZD02__.RAST.CDS.259, Alcaligenes_faecalis_ZD02__.RAST.CDS.1787